Lipoic acid metabolism - Macaca mulatta (rhesus monkey)
KEGG pathway mcc00785
Organism: Macaca mulatta (rhesus monkey) (Eukaryotes > Animals > Mammals > Primates)
Derived from the reference map by orthology, which does not show that the pathway is active here.
Class: Metabolism > Metabolism of cofactors and vitamins

Pyruvate oxidation, pyruvate => acetyl-CoA (module M00307, complete in this genome):
1) Pyruvate + Thiamin diphosphate => 2-(alpha-Hydroxyethyl)thiamine diphosphate. Pyruvate + Thiamin diphosphate <=> 2-(alpha-Hydroxyethyl)thiamine diphosphate + CO2 (R00014, EC 1.2.4.1). Catalysed by pyruvate dehydrogenase E1 component subunit alpha: PDHA1 (100423990), PDHA2 (709359); pyruvate dehydrogenase E1 component subunit beta: PDHB (574227).
2) 2-(alpha-Hydroxyethyl)thiamine diphosphate + Enzyme N6-(lipoyl)lysine <=> [Dihydrolipoyllysine-residue acetyltransferase] S-acetyldihydrolipoyllysine + Thiamin diphosphate (R03270, EC 1.2.4.1). Catalysed by pyruvate dehydrogenase E1 component subunit alpha: PDHA1, PDHA2; pyruvate dehydrogenase E1 component subunit beta: PDHB.
3) [Dihydrolipoyllysine-residue acetyltransferase] S-acetyldihydrolipoyllysine => Acetyl-CoA + Enzyme N6-(dihydrolipoyl)lysine. Acetyl-CoA + Enzyme N6-(dihydrolipoyl)lysine <=> CoA + [Dihydrolipoyllysine-residue acetyltransferase] S-acetyldihydrolipoyllysine (R02569, EC 2.3.1.12). Catalysed by pyruvate dehydrogenase E2 component (dihydrolipoyllysine-residue acetyltransferase): DLAT (710930).
Alternative to steps 1-3: Pyruvate => Acetyl-CoA. Pyruvate + CoA + NAD+ <=> Acetyl-CoA + CO2 + NADH + H+ (R00209, EC 1.2.1.104). Catalysed by pyruvate dehydrogenase E1 component subunit alpha: PDHA1, PDHA2; pyruvate dehydrogenase E1 component subunit beta: PDHB; dihydrolipoyl dehydrogenase: DLD (700494); pyruvate dehydrogenase E2 component (dihydrolipoyllysine-residue acetyltransferase): DLAT.
4) Enzyme N6-(dihydrolipoyl)lysine <=> Enzyme N6-(lipoyl)lysine. Enzyme N6-(dihydrolipoyl)lysine + NAD+ <=> Enzyme N6-(lipoyl)lysine + NADH + H+ (R07618, EC 1.8.1.4). Catalysed by dihydrolipoyl dehydrogenase: DLD.

Glycine cleavage system (module M00621, complete in this genome):
1) Glycine + Lipoylprotein <=> [Protein]-S8-aminomethyldihydrolipoyllysine + CO2 (R03425, EC 1.4.4.2). Catalysed by glycine cleavage system P protein (glycine dehydrogenase): GLDC (715563).
2) [Protein]-S8-aminomethyldihydrolipoyllysine + Tetrahydrofolate <=> Dihydrolipoylprotein + 5,10-Methylenetetrahydrofolate + Ammonia (R04125, EC 2.1.2.10). Catalysed by glycine cleavage system T protein (aminomethyltransferase): AMT (706515).
3) Dihydrolipoylprotein <=> Lipoylprotein. Dihydrolipoylprotein + NAD+ <=> Lipoylprotein + NADH + H+ (R03815, EC 1.8.1.4). Catalysed by dihydrolipoyl dehydrogenase: DLD.
4) From the substrate of step 2: Glycine + Tetrahydrofolate => Ammonia + 5,10-Methylenetetrahydrofolate. Glycine + Tetrahydrofolate + NAD+ <=> 5,10-Methylenetetrahydrofolate + Ammonia + CO2 + NADH + H+ (R01221, EC 1.4.1.27). Catalysed by glycine cleavage system P protein (glycine dehydrogenase): GLDC; dihydrolipoyl dehydrogenase: DLD; glycine cleavage system T protein (aminomethyltransferase): AMT; glycine cleavage system H protein: 698520, GCSH (717440).

Lipoic acid biosynthesis, animals and bacteria, octanoyl-ACP => dihydrolipoyl-H => dihydrolipoyl-E2 (module M00883, complete in this genome):
1) Octanoyl-[acp] => [Glycine cleavage system H]-N6-octanoyl-L-lysine. Octanoyl-[acp] + Glycine cleavage system H <=> [Glycine cleavage system H]-N6-octanoyl-L-lysine + Acyl-carrier protein (R12428, EC 2.3.1.181). Catalysed by lipoyl(octanoyl) transferase 2: LIPT2 (718425).
2) [Glycine cleavage system H]-N6-octanoyl-L-lysine => Dihydrolipoylprotein. [Glycine cleavage system H]-N6-octanoyl-L-lysine + [Fe-S] cluster scaffold protein carrying a [4Fe-4S]2+ cluster + 2 S-Adenosyl-L-methionine + 2 Reduced [2Fe-2S] ferredoxin + 8 H+ <=> Dihydrolipoylprotein + [Fe-S] cluster scaffold protein + 2 Hydrogen sulfide + 4 Fe2+ + 2 L-Methionine + 2 5'-Deoxyadenosine + 2 Oxidized [2Fe-2S] ferredoxin (R12424, EC 2.8.1.8). Catalysed by lipoyl synthase: LIAS (699244).
3) Dihydrolipoylprotein => Enzyme N6-(dihydrolipoyl)lysine. Dihydrolipoylprotein + Lipoyl-carrier protein E2 <=> Glycine cleavage system H + Enzyme N6-(dihydrolipoyl)lysine (R12432, EC 2.3.1.204). Catalysed by lipoyltransferase 1: LIPT1 (708812).

Lipoic acid biosynthesis, plants and bacteria, octanoyl-ACP => dihydrolipoyl-E2/H (module M00881, partly present):
1) Octanoyl-[acp] => [Lipoyl-carrier protein E2]-N6-octanoyl-L-lysine. Octanoyl-[acp] + Lipoyl-carrier protein E2 <=> [Lipoyl-carrier protein E2]-N6-octanoyl-L-lysine + Acyl-carrier protein (R12427, EC 2.3.1.181). Catalysed by lipoyltransferase 1: LIPT1.
2) [Lipoyl-carrier protein E2]-N6-octanoyl-L-lysine => Enzyme N6-(dihydrolipoyl)lysine. [Lipoyl-carrier protein E2]-N6-octanoyl-L-lysine + [Fe-S] cluster scaffold protein carrying a [4Fe-4S]2+ cluster + 2 S-Adenosyl-L-methionine + 2 Reduced [2Fe-2S] ferredoxin + 8 H+ <=> Enzyme N6-(dihydrolipoyl)lysine + [Fe-S] cluster scaffold protein + 2 Hydrogen sulfide + 4 Fe2+ + 2 L-Methionine + 2 5'-Deoxyadenosine + 2 Oxidized [2Fe-2S] ferredoxin (R12423, EC 2.8.1.8). Catalysed by lipoyl synthase: LIAS.
3) From the substrate of step 1: Octanoyl-[acp] => [Glycine cleavage system H]-N6-octanoyl-L-lysine. Reaction R12428 (LIPT2), as in step 1 of module M00883.
4) [Glycine cleavage system H]-N6-octanoyl-L-lysine => Dihydrolipoylprotein. Reaction R12424 (LIAS), as in step 2 of module M00883.

Further reactions:
Links Enzyme N6-(dihydrolipoyl)lysine + 2-Methylpropanoyl-CoA and [Dihydrolipoyllysine-residue (2-methylpropanoyl)transferase] S-(2-methylpropanoyl)dihydrolipoyllysine. 2-Methylpropanoyl-CoA + Enzyme N6-(dihydrolipoyl)lysine <=> CoA + [Dihydrolipoyllysine-residue (2-methylpropanoyl)transferase] S-(2-methylpropanoyl)dihydrolipoyllysine (R02662, EC 2.3.1.168). Catalysed by 2-oxoisovalerate dehydrogenase E2 component (dihydrolipoyl transacylase): DBT (711547).
Links Enzyme N6-(dihydrolipoyl)lysine + (S)-2-Methylbutanoyl-CoA and [Dihydrolipoyllysine-residue (2-methylpropanoyl)transferase] S-(2-methylbutanoyl)dihydrolipoyllysine. (S)-2-Methylbutanoyl-CoA + Enzyme N6-(dihydrolipoyl)lysine <=> CoA + [Dihydrolipoyllysine-residue (2-methylpropanoyl)transferase] S-(2-methylbutanoyl)dihydrolipoyllysine (R03174, EC 2.3.1.168). Catalysed by 2-oxoisovalerate dehydrogenase E2 component (dihydrolipoyl transacylase): DBT.
Links Enzyme N6-(dihydrolipoyl)lysine + 3-Methylbutanoyl-CoA and [Dihydrolipoyllysine-residue (2-methylpropanoyl)transferase] S-(3-methylbutanoyl)dihydrolipoyllysine. 3-Methylbutanoyl-CoA + Enzyme N6-(dihydrolipoyl)lysine <=> CoA + [Dihydrolipoyllysine-residue (2-methylpropanoyl)transferase] S-(3-methylbutanoyl)dihydrolipoyllysine (R04097, EC 2.3.1.168). Catalysed by 2-oxoisovalerate dehydrogenase E2 component (dihydrolipoyl transacylase): DBT.
2-Oxoglutarate + Thiamin diphosphate => 3-Carboxy-1-hydroxypropyl-ThPP. 2-Oxoglutarate + Thiamin diphosphate <=> 3-Carboxy-1-hydroxypropyl-ThPP + CO2 (R00621, EC 1.2.4.2). Catalysed by 2-oxoglutarate dehydrogenase E1 component: OGDH (698854), OGDHL (709776).
3-Carboxy-1-hydroxypropyl-ThPP + Enzyme N6-(lipoyl)lysine <=> [Dihydrolipoyllysine-residue succinyltransferase] S-succinyldihydrolipoyllysine + Thiamin diphosphate (R03316, EC 1.2.4.2). Catalysed by 2-oxoglutarate dehydrogenase E1 component: OGDH, OGDHL.
Links Thiamin diphosphate + 3-Methyl-2-oxobutanoic acid and 2-Methyl-1-hydroxypropyl-ThPP. 3-Methyl-2-oxobutanoic acid + Thiamin diphosphate <=> 2-Methyl-1-hydroxypropyl-ThPP + CO2 (R07599, EC 1.2.4.4). Catalysed by 2-oxoisovalerate dehydrogenase E1 component subunit alpha: BCKDHA (106994773), 704978; 2-oxoisovalerate dehydrogenase E1 component subunit beta: BCKDHB (718472).
Links 2-Methyl-1-hydroxypropyl-ThPP + Enzyme N6-(lipoyl)lysine and Thiamin diphosphate + [Dihydrolipoyllysine-residue (2-methylpropanoyl)transferase] S-(2-methylpropanoyl)dihydrolipoyllysine. 2-Methyl-1-hydroxypropyl-ThPP + Enzyme N6-(lipoyl)lysine <=> [Dihydrolipoyllysine-residue (2-methylpropanoyl)transferase] S-(2-methylpropanoyl)dihydrolipoyllysine + Thiamin diphosphate (R07600, EC 1.2.4.4). Catalysed by 2-oxoisovalerate dehydrogenase E1 component subunit alpha: BCKDHA, 704978; 2-oxoisovalerate dehydrogenase E1 component subunit beta: BCKDHB.
Links Thiamin diphosphate + 4-Methyl-2-oxopentanoate and 3-Methyl-1-hydroxybutyl-ThPP. 4-Methyl-2-oxopentanoate + Thiamin diphosphate <=> 3-Methyl-1-hydroxybutyl-ThPP + CO2 (R07601, EC 1.2.4.4). Catalysed by 2-oxoisovalerate dehydrogenase E1 component subunit alpha: BCKDHA, 704978; 2-oxoisovalerate dehydrogenase E1 component subunit beta: BCKDHB.
Links 3-Methyl-1-hydroxybutyl-ThPP + Enzyme N6-(lipoyl)lysine and Thiamin diphosphate + [Dihydrolipoyllysine-residue (2-methylpropanoyl)transferase] S-(3-methylbutanoyl)dihydrolipoyllysine. 3-Methyl-1-hydroxybutyl-ThPP + Enzyme N6-(lipoyl)lysine <=> [Dihydrolipoyllysine-residue (2-methylpropanoyl)transferase] S-(3-methylbutanoyl)dihydrolipoyllysine + Thiamin diphosphate (R07602, EC 1.2.4.4). Catalysed by 2-oxoisovalerate dehydrogenase E1 component subunit alpha: BCKDHA, 704978; 2-oxoisovalerate dehydrogenase E1 component subunit beta: BCKDHB.
Links Thiamin diphosphate + (S)-3-Methyl-2-oxopentanoic acid and 2-Methyl-1-hydroxybutyl-ThPP. (S)-3-Methyl-2-oxopentanoic acid + Thiamin diphosphate <=> 2-Methyl-1-hydroxybutyl-ThPP + CO2 (R07603, EC 1.2.4.4). Catalysed by 2-oxoisovalerate dehydrogenase E1 component subunit alpha: BCKDHA, 704978; 2-oxoisovalerate dehydrogenase E1 component subunit beta: BCKDHB.
Links 2-Methyl-1-hydroxybutyl-ThPP + Enzyme N6-(lipoyl)lysine and Thiamin diphosphate + [Dihydrolipoyllysine-residue (2-methylpropanoyl)transferase] S-(2-methylbutanoyl)dihydrolipoyllysine. 2-Methyl-1-hydroxybutyl-ThPP + Enzyme N6-(lipoyl)lysine <=> [Dihydrolipoyllysine-residue (2-methylpropanoyl)transferase] S-(2-methylbutanoyl)dihydrolipoyllysine + Thiamin diphosphate (R07604, EC 1.2.4.4). Catalysed by 2-oxoisovalerate dehydrogenase E1 component subunit alpha: BCKDHA, 704978; 2-oxoisovalerate dehydrogenase E1 component subunit beta: BCKDHB.
Thiamin diphosphate + 2-Oxoadipate => 4-Carboxy-1-hydroxybutyryl-ThPP. 2-Oxoadipate + Thiamin diphosphate <=> 4-Carboxy-1-hydroxybutyryl-ThPP + CO2 (R13166, EC 1.2.4.-). Catalysed by 2-oxoadipate dehydrogenase E1 component: DHTKD1 (696445).
4-Carboxy-1-hydroxybutyryl-ThPP + Enzyme N6-(lipoyl)lysine <=> [Dihydrolipoyllysine-residue succinyltransferase] S-glutaryldihydrolipoyllysine + Thiamin diphosphate (R13167, EC 1.2.4.-). Catalysed by 2-oxoadipate dehydrogenase E1 component: DHTKD1.
[Dihydrolipoyllysine-residue succinyltransferase] S-glutaryldihydrolipoyllysine => Enzyme N6-(dihydrolipoyl)lysine + Glutaryl-CoA. Glutaryl-CoA + Enzyme N6-(dihydrolipoyl)lysine <=> CoA + [Dihydrolipoyllysine-residue succinyltransferase] S-glutaryldihydrolipoyllysine (R02571, EC 2.3.1.61). Catalysed by 2-oxoglutarate dehydrogenase E2 component (dihydrolipoamide succinyltransferase): DLST (701006).
[Dihydrolipoyllysine-residue succinyltransferase] S-succinyldihydrolipoyllysine => Succinyl-CoA + Enzyme N6-(dihydrolipoyl)lysine. Succinyl-CoA + Enzyme N6-(dihydrolipoyl)lysine <=> CoA + [Dihydrolipoyllysine-residue succinyltransferase] S-succinyldihydrolipoyllysine (R02570, EC 2.3.1.61). Catalysed by 2-oxoglutarate dehydrogenase E2 component (dihydrolipoamide succinyltransferase): DLST.
(R)-Lipoate => Lipoyl-AMP. ATP + (R)-Lipoate <=> Diphosphate + Lipoyl-AMP (R07770, EC 6.3.1.20). Catalysed by medium-chain acyl-CoA ligase / lipoate-activating enzyme: ACSM1 (696498).
Lipoyl-AMP => Enzyme N6-(lipoyl)lysine. Lipoyl-AMP + Lipoyl-carrier protein E2 <=> Enzyme N6-(lipoyl)lysine + AMP (R12450). Catalysed by lipoyltransferase 1: LIPT1.

Modules complete in this genome:
Glycine cleavage system (M00621)
Pyruvate oxidation, pyruvate => acetyl-CoA (M00307)
Lipoic acid biosynthesis, eukaryotes, octanoyl-ACP => dihydrolipoyl-H (M00882)
Lipoic acid biosynthesis, animals and bacteria, octanoyl-ACP => dihydrolipoyl-H => dihydrolipoyl-E2 (M00883)
